RNA processing > messenger ribonucleoparticle (mRNP) export > TREX/THO mRNP trafficking complex > THO subcomplex > component THOC5
Oryza sativa Kitaake, MapMan bin assignment (PLAZA 5.0)

Identifier: 16.10.1.1.4
Parent bin: RNA processing > messenger ribonucleoparticle (mRNP) export > TREX/THO mRNP trafficking complex > THO subcomplex

Genes assigned to this bin (1):
- OsKitaake02g345800
